FMN biosynthesis in Dolosicoccus paucivorans

Class: Cofactor biosynthesis. Proteins placed by automatic annotation (unreviewed entries).

Sub-pathway: FMN from riboflavin (ATP route)
Step 1 of 1: riboflavin kinase (EC 2.7.1.26); FAD synthase (EC 2.7.7.2). Genes: CJ205_01175 (A0A2N6SPW8)
  riboflavin + ATP = FMN + ADP + H(+) [RHEA:14357]
  FMN + ATP + H(+) = FAD + diphosphate [RHEA:17237]
